phaeogem Ectocarpus subulatus: seleno-amino acid biosynthesis (plants)
Organism: Ectocarpus subulatus
4 reactions and 15 genes.

1. Selenocystathionine L-homocysteine-lyase (deaminating)
   L-selenocystathionine + H2O => seleno-L-homocysteine + pyruvate + ammonium  (cytosol)
   Genes: (EsuBft715_6) or (EsuBft591_8) or (EsuBft215_9) or (EsuBft450_13) or (EsuBft971_8)

2. 5-methyltetrahydropteroyltriglutamate-homocysteine S-methyltransferase
   seleno-L-homocysteine + 5-methyltetrahydropteroyl tri-L-glutamate => L-selenomethionine + tetrahydropteroyl tri-L-glutamate  (cytosol)
   Genes: EsuBft560_20

3. serine O-acetyltransferase
   L-serine + acetyl-CoA => O-acetyl-L-serine + CoA  (cytosol)
   Genes: (EsuBft626_8) or (EsuBft316_6) or (EsuBft56_19) or (EsuBft371_10) or (EsuBft56_18)

4. O3-Acetyl-L-serine acetate-lyase (adding hydrogen sulfide)
   O-acetyl-L-serine + hydrogen selenide => L-selenocysteine + acetate + H+  (cytosol)
   Genes: (EsuBft169_4) or (EsuBft313_7) or (EsuBft1094_21) or (EsuBft61_13)